Organism: Furfurilactobacillus rossiae L1, genome GCF_013394005.1 (Bacilli); 1 of 37 orthologous groups of one pathway present.

- YopM, Type III secretion system effector YopM, contains leucine-rich repeats (COG4886): LROSL1_RS03245 (WP_178913741.1, 708 aa)
Not found in this genome: FlgN (COG3418), MltE (COG0741), LcrH (COG6021), LcrQ (COG6030), SctA (COG6009), SctB (COG6010), SctD (COG6011), SctE (COG5613), SctF (COG6012), SctG (COG3126), SctI (COG6013), SctJ (COG4669), SctK (COG6014), SctL (COG1317), SctN (COG1157), SctO (COG6015), SctP (COG6016), SctQ (COG1886), SctR (COG4790), SctS (COG4794), SctT (COG4791), SctU (COG4792), SctV (COG4789), SctW (COG6017), SycN (COG6023), TyeA (COG6024), YlqH (COG2257), YopE (COG6025), YopH (COG5599), YopP (COG6026), YopR (COG6028), YopT (COG6029), YscB (COG6020), YscE (COG6019), YscG (COG6018), YscX (COG6022)

Pathway or system: Type III secretion system.
